One subsystem of AGORA2 Odoribacter laneus YIT 12061, a genome-scale metabolic model of Odoribacter laneus YIT 12061, version 2.01: 5 reactions and 4 genes.
Reactions are grouped by the subsystem they have in other AGORA2 strains.

1. S-adenosylmethione:2-demthylmenaquinole methyltransferase (menaquinone 8), EC 2.1.1.163
   2-Demethylmenaquinol 8 + S-Adenosyl-L-methionine → S-Adenosyl-L-homocysteine + proton + Menaquinol 8  (cytoplasm)
   Genes: 742817.3.peg.1371

2. S-adenosylmethione:2-demthylmenaquinone methyltransferase (menaquinone 8)
   2-Demethylmenaquinone 8 + S-Adenosyl-L-methionine ⇌ S-Adenosyl-L-homocysteine + proton + Menaquinone 8  (cytoplasm)
   Genes: 742817.3.1371.peg

3. 2-heptaprenyl-1,4-naphthoquinone methyltransferase (EC 2.1.1.163), EC 2.1.1.-
   S-Adenosyl-L-methionine + Demethylphylloquinone ⇌ S-Adenosyl-L-homocysteine + proton + phylloquinone  (cytoplasm)
   Genes: g.27487.CDS.1993

4. 1,4-dihydroxy-2-naphthoate octaprenyltransferase
   1,4-Dihydroxy-2-naphthoate + all-trans-Octaprenyl diphosphate → 2-Demethylmenaquinone 8 + Carbon dioxide + proton + Diphosphate  (cytoplasm)
   Genes: 742817.3.1370.peg

5. 2-Octaprenyl-6-methoxy-benzoquinol methylase, EC 2.1.1.201
   2-Octaprenyl-6-methoxy-1,4-benzoquinol + S-Adenosyl-L-methionine → 2-Octaprenyl-3-methyl-6-methoxy- 1,4-benzoquinol + S-Adenosyl-L-homocysteine + proton  (cytoplasm)
   Genes: 742817.3.peg.1371

Genes: 742817.3.peg.1371, 742817.3.1371.peg, 742817.3.1370.peg, g.27487.CDS.1993

Subsystem: Ubiquinone and other terpenoid-quinone biosynthesis